RNA processing > organelle machinery > post-transcriptional gene expression regulation > plastidial mRNA processing factor (PPR10)
Schrenkiella parvula, MapMan bin assignment (PLAZA 5.0)

Identifier: 16.11.5.3
Parent bin: RNA processing > organelle machinery > post-transcriptional gene expression regulation

Genes assigned to this bin (2):
- Sp3g28230
- SpUn0483_0010
